Regulon: Tp_un0030_004 targets
Species: Thellungiella parvula
Database: PlantRegMap
Method: promoter motif matches that lie in conserved elements or pass the FunTFBS conservation filter

Targets with a functional binding site (FunTFBS) (28):
Tp1g06990 Tp1g07000 Tp1g23090 Tp1g23280 Tp1g35190 Tp2g05030 Tp2g12110 Tp2g16450 Tp2g27000 Tp2g28850 Tp4g00570 Tp4g22270 Tp4g27970 Tp4g28610 Tp5g02340 Tp5g04260 Tp5g04270 Tp5g13410 Tp6g25640 Tp6g37790 Tp7g04290 Tp7g08670 Tp7g16750 Tp7g16770 Tp7g17050
Tp7g26900 Tp7g29540 Tp7g36760

Targets with a motif in a conserved element (130):
Tp1g06770, Tp1g06870, Tp1g08250, Tp1g08470, Tp1g09240, Tp1g10270, Tp1g11070, Tp1g13210, Tp1g14180, Tp1g16240, Tp1g21140, Tp1g21150, Tp1g21840, Tp1g22560, Tp1g23790, Tp1g24780, Tp1g25130, Tp1g26880, Tp1g26980, Tp1g27100, Tp1g36480, Tp1g37350, Tp1g37360, Tp2g01000, Tp2g02690,
Tp2g05360, Tp2g10240, Tp2g12390, Tp2g12400, Tp2g15900, Tp2g16350, Tp2g20440, Tp2g21430, Tp2g22980, Tp2g22990, Tp2g27940, Tp2g28380, Tp3g00700, Tp3g01890, Tp3g02790, Tp3g03090, Tp3g06590, Tp3g06780, Tp3g07800, Tp3g08630, Tp3g09440, Tp3g10700, Tp3g10730, Tp3g13670, Tp3g14920,
Tp3g15600, Tp3g16570, Tp3g18830, Tp3g20780, Tp3g21820, Tp3g32300, Tp3g33380, Tp4g01500, Tp4g05300, Tp4g09230, Tp4g10370, Tp4g11140, Tp4g11350, Tp4g11660, Tp4g18190, Tp4g18370, Tp4g19870, Tp4g21440, Tp4g21450, Tp4g25580, Tp4g27670, Tp5g01100, Tp5g01290, Tp5g02020, Tp5g02420,
Tp5g06650, Tp5g10180, Tp5g12890, Tp5g12900, Tp5g13670, Tp5g23560, Tp5g24590, Tp5g25610, Tp5g33940, Tp5g35940, Tp6g01620, Tp6g01910, Tp6g03040, Tp6g05410, Tp6g06260, Tp6g07720, Tp6g09480, Tp6g16260, Tp6g17560, Tp6g18820, Tp6g19500, Tp6g21960, Tp6g24260, Tp6g26210, Tp6g26350,
Tp6g26360, Tp6g26580, Tp6g27090, Tp6g27330, Tp6g27370, Tp6g27860, Tp6g28460, Tp6g31900, Tp6g34750, Tp6g34830, Tp6g39750, Tp7g00100, Tp7g00260, Tp7g06430, Tp7g16070, Tp7g21360, Tp7g22240, Tp7g22540, Tp7g25190, Tp7g26840, Tp7g27670, Tp7g28140, Tp7g28810, Tp7g29960, Tp7g30390,
Tp7g30450, Tp7g30710, Tp7g31930, Tp7g32630, Tp7g34570
